Phospholipid metabolism in Chitinophaga rupis

Class: Lipid metabolism. Proteins placed by automatic annotation (unreviewed entries).

Member: acyl phosphate:glycerol-3-phosphate acyltransferase (EC 2.3.1.275). Genes: plsY (SAMN04488505_11348, A0A1H8JI38)
  an acyl phosphate + sn-glycerol 3-phosphate = a 1-acyl-sn-glycero-3-phosphate + phosphate [RHEA:34075]
Member: phosphate acyltransferase (EC 2.3.1.274). Genes: plsX (SAMN04488505_104269, A0A1H7Y130)
  a fatty acyl-[ACP] + phosphate = an acyl phosphate + holo-[ACP] [RHEA:42292]
